Thiamine metabolism - Bacillus cereus biovar anthracis CI
KEGG pathway bal00730
Organism: Bacillus cereus biovar anthracis CI (Prokaryotes > Bacteria > Bacilli > Bacillus)
Derived from the reference map by orthology, which does not show that the pathway is active here.
Class: Metabolism > Metabolism of cofactors and vitamins

Thiamine salvage pathway, HMP/HET => TMP (module M00899, complete in this genome)
(1) 5-(2-Hydroxyethyl)-4-methylthiazole => 4-Methyl-5-(2-phosphooxyethyl)thiazole. ATP + 5-(2-Hydroxyethyl)-4-methylthiazole <=> ADP + 4-Methyl-5-(2-phosphooxyethyl)thiazole (R04448, EC 2.7.1.50). Catalysed by hydroxyethylthiazole kinase: thiM (BACI_c04270).
(2) New starting compound: 4-Amino-5-hydroxymethyl-2-methylpyrimidine => 4-Amino-2-methyl-5-(phosphooxymethyl)pyrimidine. ATP + 4-Amino-5-hydroxymethyl-2-methylpyrimidine <=> ADP + 4-Amino-2-methyl-5-(phosphooxymethyl)pyrimidine (R03471, EC 2.7.1.49). Catalysed by hydroxymethylpyrimidine/phosphomethylpyrimidine kinase: thiD1 (BACI_c07650).
(3) 4-Amino-2-methyl-5-(phosphooxymethyl)pyrimidine => 4-Amino-5-hydroxymethyl-2-methylpyrimidine diphosphate. ATP + 4-Amino-2-methyl-5-(phosphooxymethyl)pyrimidine <=> ADP + 4-Amino-5-hydroxymethyl-2-methylpyrimidine diphosphate (R04509, EC 2.7.4.7). Catalysed by hydroxymethylpyrimidine/phosphomethylpyrimidine kinase: thiD1.
(4) 4-Amino-5-hydroxymethyl-2-methylpyrimidine diphosphate + 4-Methyl-5-(2-phosphooxyethyl)thiazole => Thiamin monophosphate. 4-Amino-5-hydroxymethyl-2-methylpyrimidine diphosphate + 4-Methyl-5-(2-phosphooxyethyl)thiazole <=> Diphosphate + Thiamin monophosphate (R03223, EC 2.5.1.3). Catalysed by thiamine-phosphate pyrophosphorylase: thiE1 (BACI_c04280).

Thiamine biosynthesis, prokaryotes, AIR (+ DXP/glycine) => TMP/TPP (module M00895, partly present)
(1) Sulfur-carrier protein => Adenylyl-[sulfur-carrier protein]. Sulfur-carrier protein + ATP <=> Adenylyl-[sulfur-carrier protein] + Diphosphate (R07459, EC 2.7.7.73). Catalysed by sulfur carrier protein ThiS adenylyltransferase: thiF (BACI_c07640).
(2) Adenylyl-[sulfur-carrier protein] => Thiocarboxy-[sulfur-carrier protein]. [Enzyme]-S-sulfanylcysteine + Adenylyl-[sulfur-carrier protein] + Reduced acceptor <=> AMP + Thiocarboxy-[sulfur-carrier protein] + [Enzyme]-cysteine + Acceptor (R07461, EC 2.8.1.4). Catalysed by tRNA uracil 4-sulfurtransferase: thiI (BACI_c46430).
(3) New starting compound: Glycine => Iminoglycine. Glycine + Oxygen <=> Iminoglycine + Hydrogen peroxide (R07463, EC 1.4.3.19). Catalysed by glycine oxidase: goxB (BACI_c07610).
(4) 1-Deoxy-D-xylulose 5-phosphate + Iminoglycine + Thiocarboxy-[sulfur-carrier protein] => 2-[(2R,5Z)-2-Carboxy-4-methylthiazol-5(2H)-ylidene]ethyl phosphate. 1-Deoxy-D-xylulose 5-phosphate + Iminoglycine + Thiocarboxy-[sulfur-carrier protein] <=> 2-[(2R,5Z)-2-Carboxy-4-methylthiazol-5(2H)-ylidene]ethyl phosphate + Sulfur-carrier protein + 2 H2O (R10247, EC 2.8.1.10). Catalysed by thiazole synthase: thiG (BACI_c07630).
(5) 2-[(2R,5Z)-2-Carboxy-4-methylthiazol-5(2H)-ylidene]ethyl phosphate <=> 2-(2-Carboxy-4-methylthiazol-5-yl)ethyl phosphate (R09977, EC 5.3.99.10). Catalysed by thiazole tautomerase (transcriptional regulator TenI): thiE2 (BACI_c07600).
(6) New starting compound: Aminoimidazole ribotide => 4-Amino-2-methyl-5-(phosphooxymethyl)pyrimidine. Aminoimidazole ribotide + S-Adenosyl-L-methionine <=> 4-Amino-2-methyl-5-(phosphooxymethyl)pyrimidine + 5'-Deoxyadenosine + L-Methionine + Formate + CO (R03472, EC 4.1.99.17). Catalysed by phosphomethylpyrimidine synthase: thiC (BACI_c52120).
(7) 4-Amino-2-methyl-5-(phosphooxymethyl)pyrimidine => 4-Amino-5-hydroxymethyl-2-methylpyrimidine diphosphate. Reaction R04509 (thiD1), as in step 3 of module M00899.
(8) 4-Amino-5-hydroxymethyl-2-methylpyrimidine diphosphate + 2-(2-Carboxy-4-methylthiazol-5-yl)ethyl phosphate => Thiamin monophosphate. 4-Amino-5-hydroxymethyl-2-methylpyrimidine diphosphate + 2-(2-Carboxy-4-methylthiazol-5-yl)ethyl phosphate <=> Thiamin monophosphate + Diphosphate + CO2 (R10712, EC 2.5.1.3). Catalysed by thiamine-phosphate pyrophosphorylase: thiE1.
(9) Thiamin monophosphate => Thiamin diphosphate. Reaction R00617. No gene is listed for this step.

Further reactions
Thiamin monophosphate => Thiamine. Thiamin monophosphate + H2O <=> Thiamine + Orthophosphate (R02135, EC 3.1.3.1, 3.1.3.100). Catalysed by alkaline phosphatase: phoB (BACI_c29550), BACI_c43320; ribosome biogenesis GTPase / thiamine phosphate phosphatase: yloQ (BACI_c19810), BACI_c38140.
Thiamine => Thiamin diphosphate. ATP + Thiamine <=> AMP + Thiamin diphosphate (R00619, EC 2.7.6.2). Catalysed by thiamine pyrophosphokinase: BACI_c38120.
Thiamin diphosphate => Thiamin monophosphate. Thiamin diphosphate + H2O <=> Thiamin monophosphate + Orthophosphate (R00615, EC 3.6.1.-). Catalysed by ribosome biogenesis GTPase / thiamine phosphate phosphatase: yloQ, BACI_c38140.
Thiamin diphosphate => Thiamin triphosphate. Thiamin diphosphate + ADP <=> Thiamin triphosphate + AMP (R11319, EC 2.7.4.3). Catalysed by adenylate kinase: adk (BACI_c01580).
Thiamine => 4-Amino-5-hydroxymethyl-2-methylpyrimidine + 5-(2-Hydroxyethyl)-4-methylthiazole. Thiamine + H2O <=> 4-Amino-5-hydroxymethyl-2-methylpyrimidine + 5-(2-Hydroxyethyl)-4-methylthiazole + H+ (R02133, EC 3.5.99.2). Catalysed by thiaminase (transcriptional activator TenA): tenA1 (BACI_c07560), tenA2 (BACI_c25910).
N-Formyl-4-amino-5-aminomethyl-2-methylpyrimidine => 4-Amino-5-aminomethyl-2-methylpyrimidine. N-Formyl-4-amino-5-aminomethyl-2-methylpyrimidine + H2O <=> 4-Amino-5-aminomethyl-2-methylpyrimidine + Formate (R11313, EC 3.5.1.-). Catalysed by formylaminopyrimidine deformylase: argE1 (BACI_c04880).
4-Amino-5-aminomethyl-2-methylpyrimidine => 4-Amino-5-hydroxymethyl-2-methylpyrimidine. 4-Amino-5-aminomethyl-2-methylpyrimidine + H2O <=> 4-Amino-5-hydroxymethyl-2-methylpyrimidine + Ammonia (R09993, EC 3.5.99.2). Catalysed by thiaminase (transcriptional activator TenA): tenA1, tenA2.
D-Glyceraldehyde 3-phosphate + Pyruvate => 1-Deoxy-D-xylulose 5-phosphate. Pyruvate + D-Glyceraldehyde 3-phosphate <=> 1-Deoxy-D-xylulose 5-phosphate + CO2 (R05636, EC 2.2.1.7). Catalysed by 1-deoxy-D-xylulose-5-phosphate synthase: dxs (BACI_c41440).
[Enzyme]-cysteine + L-Cysteine => [Enzyme]-S-sulfanylcysteine. [Enzyme]-cysteine + L-Cysteine <=> [Enzyme]-S-sulfanylcysteine + L-Alanine (R07460, EC 2.8.1.7). Catalysed by cysteine desulfurase: BACI_c43830, BACI_c44180, BACI_c46440.

Modules complete in this genome
Thiamine salvage pathway, HMP/HET => TMP (M00899)
